L-phenylalanine degradation in Kribbella caucasensis

Class: Amino-acid degradation. Proteins placed by automatic annotation (unreviewed entries).

Other members. Genes: EV643_111100 (A0A4R6K995)
